N(7)-methylguanine-tRNA biosynthesis in Danaus plexippus plexippus

Class: tRNA modification. Proteins placed by automatic annotation (unreviewed entries).

Member: tRNA (guanine(46)-N(7))-methyltransferase (EC 2.1.1.33). Genes: KGM_213798 (A0A212EUR2)
  guanosine(46) in tRNA + S-adenosyl-L-methionine = N(7)-methylguanosine(46) in tRNA + S-adenosyl-L-homocysteine [RHEA:42708]
Other members. Genes: KGM_202054 (A0A212EZ29)
